Organism: Phyllostachys edulis
Source: MapMan bin assignment (PLAZA 5.0)

Genes assigned to this bin (3):
- PH02Gene31852
- PH02Gene47847
- PH02Gene04442

MapMan bin: Vesicle trafficking > post-Golgi trafficking > vesicle tethering > HOPS/CORVET tethering complexes > component VPS16/VCL1
Identifier: 22.3.4.9.2
Parent bin: Vesicle trafficking > post-Golgi trafficking > vesicle tethering > HOPS/CORVET tethering complexes
